One subsystem of Gut microbiome atlas model msp_0988, a genome-scale metabolic model of unclassified Oscillibacter (metagenomic species pangenome msp_0988): 147 reactions.
The model file names no subsystems; reactions are grouped by the subsystem or pathway that their identifiers have in BiGG, VMH, KEGG or MetaCyc, so a group may be only a fragment of its pathway.

1. t_Cl
   Cl- [boundary] ⇌ Cl- [cytosol]

2. t_Sulfate
   Sulfate [boundary] ⇌ Sulfate [cytosol]

3. t_Cu2+
   Cu2+ [boundary] ⇌ Cu2+ [cytosol]

4. t_Mg
   Mg [boundary] ⇌ Mg [cytosol]

5. t_Ca2+
   Ca2+ [boundary] ⇌ Ca2+ [cytosol]

6. t_NH3
   NH3 [boundary] ⇌ NH3 [cytosol]

7. t_H2O
   H2O [boundary] ⇌ H2O [cytosol]

8. t_Biomass
   Biomass [boundary] ⇌ Biomass [cytosol]

9. t_D-Lactate
   D-Lactate [boundary] ⇌ D-Lactate [cytosol]

10. t_Ethanol
   Ethanol [boundary] ⇌ Ethanol [cytosol]

11. t_Formate
   Formate [boundary] ⇌ Formate [cytosol]

12. t_L-Lactate
   L-Lactate [boundary] ⇌ L-Lactate [cytosol]

13. t_Nitrite
   Nitrite [boundary] ⇌ Nitrite [cytosol]

14. t_Phosphate
   Phosphate [boundary] ⇌ Phosphate [cytosol]

15. t_Propionate
   Propionate [boundary] ⇌ Propionate [cytosol]

16. t_O2
   O2 [boundary] ⇌ O2 [cytosol]

17. t_D-Glucose
   D-Glucose [boundary] ⇌ D-Glucose [cytosol]

18. t_CO2
   CO2 [boundary] ⇌ CO2 [cytosol]

19. t_Acetate
   Acetate [boundary] ⇌ Acetate [cytosol]

20. t_Succinate
   Succinate [boundary] ⇌ Succinate [cytosol]

21. t_H2S
   H2S [boundary] ⇌ H2S [cytosol]

22. t_Fe2
   Fe2+ [boundary] ⇌ Fe2+ [cytosol]

23. t_fe3
   fe3 [boundary] ⇌ fe3 [cytosol]

24. t_Acetaldehyde
   Acetaldehyde [boundary] ⇌ Acetaldehyde [cytosol]

25. t_Adenosine
   Adenosine [boundary] ⇌ Adenosine [cytosol]

26. t_Allantoin
   Allantoin [boundary] ⇌ Allantoin [cytosol]

27. t_AMP
   AMP [boundary] ⇌ AMP [cytosol]

28. t_Amylotriose
   Amylotriose [boundary] ⇌ Amylotriose [cytosol]

29. t_BIOT
   BIOT [boundary] ⇌ BIOT [cytosol]

30. t_Choline
   Choline [boundary] ⇌ Choline [cytosol]

31. t_Cytidine
   Cytidine [boundary] ⇌ Cytidine [cytosol]

32. t_Cytosine
   Cytosine [boundary] ⇌ Cytosine [cytosol]

33. t_DAlanine
   D-Alanine [boundary] ⇌ D-Alanine [cytosol]

34. t_Deoxyadenosine
   Deoxyadenosine [boundary] ⇌ Deoxyadenosine [cytosol]

35. t_Deoxyguanosine
   Deoxyguanosine [boundary] ⇌ Deoxyguanosine [cytosol]

36. t_Deoxyinosine
   Deoxyinosine [boundary] ⇌ Deoxyinosine [cytosol]

37. t_Deoxyuridine
   Deoxyuridine [boundary] ⇌ Deoxyuridine [cytosol]

38. t_DRibose
   D-Ribose [boundary] ⇌ D-Ribose [cytosol]

39. t_DSerine
   D-Serine [boundary] ⇌ D-Serine [cytosol]

40. t_Glycerol
   Glycerol [boundary] ⇌ Glycerol [cytosol]

41. t_GSH
   GSH [boundary] ⇌ GSH [cytosol]

42. t_Guanine
   Guanine [boundary] ⇌ Guanine [cytosol]

43. t_H2S2O3
   H2S2O3 [boundary] ⇌ H2S2O3 [cytosol]

44. t_Heme
   Heme [boundary] ⇌ Heme [cytosol]

45. t_Homocysteine
   Homocysteine [boundary] ⇌ Homocysteine [cytosol]

46. t_HYXN
   HYXN [boundary] ⇌ HYXN [cytosol]

47. t_Inosine
   Inosine [boundary] ⇌ Inosine [cytosol]

48. t_LAlanine
   L-Alanine [boundary] ⇌ L-Alanine [cytosol]

49. t_LArabinose
   L-Arabinose [boundary] ⇌ L-Arabinose [cytosol]

50. t_LArginine
   L-Arginine [boundary] ⇌ L-Arginine [cytosol]

51. t_LAsparagine
   L-Asparagine [boundary] ⇌ L-Asparagine [cytosol]

52. t_LAspartate
   L-Aspartate [boundary] ⇌ L-Aspartate [cytosol]

53. t_LCysteine
   L-Cysteine [boundary] ⇌ L-Cysteine [cytosol]

54. t_LGlutamate
   L-Glutamate [boundary] ⇌ L-Glutamate [cytosol]

55. t_LGlutamine
   L-Glutamine [boundary] ⇌ L-Glutamine [cytosol]

56. t_LHistidine
   L-Histidine [boundary] ⇌ L-Histidine [cytosol]

57. t_LInositol
   L-Inositol [boundary] ⇌ L-Inositol [cytosol]

58. t_LIsoleucine
   L-Isoleucine [boundary] ⇌ L-Isoleucine [cytosol]

59. t_LLeucine
   L-Leucine [boundary] ⇌ L-Leucine [cytosol]

60. t_LLysine
   L-Lysine [boundary] ⇌ L-Lysine [cytosol]

61. t_LMethionine
   L-Methionine [boundary] ⇌ L-Methionine [cytosol]

62. t_LPhenylalanine
   L-Phenylalanine [boundary] ⇌ L-Phenylalanine [cytosol]

63. t_LThreonine
   L-Threonine [boundary] ⇌ L-Threonine [cytosol]

64. t_LTryptophan
   L-Tryptophan [boundary] ⇌ L-Tryptophan [cytosol]

65. t_LTyrosine
   L-Tyrosine [boundary] ⇌ L-Tyrosine [cytosol]

66. t_LValine
   L-Valine [boundary] ⇌ L-Valine [cytosol]

67. t_Maltose
   Maltose [boundary] ⇌ Maltose [cytosol]

68. t_Niacin
   Niacin [boundary] ⇌ Niacin [cytosol]

69. t_Ornithine
   Ornithine [boundary] ⇌ Ornithine [cytosol]

70. t_PPi
   PPi [boundary] ⇌ PPi [cytosol]

71. t_Pyridoxol
   Pyridoxol [boundary] ⇌ Pyridoxol [cytosol]

72. t_XAN
   XAN [boundary] ⇌ XAN [cytosol]

73. t_(R)3Hydroxybutanoate
   (R)-3-Hydroxybutanoate [boundary] ⇌ (R)-3-Hydroxybutanoate [cytosol]

74. t_5Deoxyadenosine
   5'-Deoxyadenosine [boundary] ⇌ 5'-Deoxyadenosine [cytosol]

75. t_Acetoacetate
   Acetoacetate [boundary] ⇌ Acetoacetate [cytosol]

76. t_BET
   BET [boundary] ⇌ BET [cytosol]

77. t_Calomide
   Calomide [boundary] ⇌ Calomide [cytosol]

78. t_Cbl
   Cbl [boundary] ⇌ Cbl [cytosol]

79. t_Citrate
   Citrate [boundary] ⇌ Citrate [cytosol]

80. t_CysGly
   Cys-Gly [boundary] ⇌ Cys-Gly [cytosol]

81. t_Glycine
   Glycine [boundary] ⇌ Glycine [cytosol]

82. t_Glycolaldehyde
   Glycolaldehyde [boundary] ⇌ Glycolaldehyde [cytosol]

83. t_LProline
   L-Proline [boundary] ⇌ L-Proline [cytosol]

84. t_Maltohexaose
   Maltohexaose [boundary] ⇌ Maltohexaose [cytosol]

85. t_Methanol
   Methanol [boundary] ⇌ Methanol [cytosol]

86. t_NAcetylDglucosamine
   N-Acetyl-D-glucosamine [boundary] ⇌ N-Acetyl-D-glucosamine [cytosol]

87. t_PM
   PM [boundary] ⇌ PM [cytosol]

88. t_Putrescine
   Putrescine [boundary] ⇌ Putrescine [cytosol]

89. t_Pyridoxal
   Pyridoxal [boundary] ⇌ Pyridoxal [cytosol]

90. t_Riboflavin
   Riboflavin [boundary] ⇌ Riboflavin [cytosol]

91. t_Sorbitol
   Sorbitol [boundary] ⇌ Sorbitol [cytosol]

92. t_Spermidine
   Spermidine [boundary] ⇌ Spermidine [cytosol]

93. t_Taurine
   Taurine [boundary] ⇌ Taurine [cytosol]

94. t_Thiamin
   Thiamin [boundary] ⇌ Thiamin [cytosol]

95. t_Uracil
   Uracil [boundary] ⇌ Uracil [cytosol]

96. t_Uridine
   Uridine [boundary] ⇌ Uridine [cytosol]

97. t_Mn2+
   Mn2+ [boundary] ⇌ Mn2+ [cytosol]

98. t_Formaldehyde
   Formaldehyde [boundary] ⇌ Formaldehyde [cytosol]

99. t_Fumarate
   Fumarate [boundary] ⇌ Fumarate [cytosol]

100. t_Oxidized glutathione
   Oxidized glutathione [boundary] ⇌ Oxidized glutathione [cytosol]

101. t_Adenine
   Adenine [boundary] ⇌ Adenine [cytosol]

102. t_Nicotinamide
   Nicotinamide [boundary] ⇌ Nicotinamide [cytosol]

103. t_4-Hydroxybenzoate
   4-Hydroxybenzoate [boundary] ⇌ 4-Hydroxybenzoate [cytosol]

104. t_Co2+
   Co2+ [boundary] ⇌ Co2+ [cytosol]

105. t_D-Glutamate
   D-Glutamate [boundary] ⇌ D-Glutamate [cytosol]

106. t_Nitrate
   Nitrate [boundary] ⇌ Nitrate [cytosol]

107. t_Chorismate
   Chorismate [boundary] ⇌ Chorismate [cytosol]

108. t_Folate
   Folate [boundary] ⇌ Folate [cytosol]

109. t_N-Acetyl-D-mannosamine
   N-Acetyl-D-mannosamine [boundary] ⇌ N-Acetyl-D-mannosamine [cytosol]

110. t_Siroheme
   Siroheme [boundary] ⇌ Siroheme [cytosol]

111. t_Menaquinone 7
   Menaquinone 7 [boundary] ⇌ Menaquinone 7 [cytosol]

112. NADH dehydrogenase (menaquinone-7 & 4 protons), EC 1.6.5.3
   NADH [cytosol] + 5 H+ [cytosol] + Menaquinone 7 [cytosol] → NAD [cytosol] + mql7 [cytosol] + 4 H+ [extracellularC]

113. NADH dehydrogenase (Menaquinone 7 & 2 protons)
   NADH [cytosol] + 3 H+ [cytosol] + Menaquinone 7 [cytosol] → NAD [cytosol] + mql7 [cytosol] + 2 H+ [extracellularC]

114. t_2-Demethylmenaquinone 8
   2-Demethylmenaquinone 8 [boundary] ⇌ 2-Demethylmenaquinone 8 [cytosol]

115. NADH dehydrogenase (demethylmenaquinone-8 & 3 protons) (periplasm), EC 1.6.5.3
   NADH [cytosol] + 2-Demethylmenaquinone 8 [cytosol] + H+ [extracellularC] → NAD [cytosol] + 2-Demethylmenaquinol 8 [cytosol]

116. NADH dehydrogenase (demethylmenaquinone-8 & 2.8 protons), EC 1.6.5.3
   NADH [cytosol] + 3.8 H+ [cytosol] + 2-Demethylmenaquinone 8 [cytosol] → NAD [cytosol] + 2-Demethylmenaquinol 8 [cytosol] + 2.8 H+ [extracellularC]

117. t_Menaquinone 8
   Menaquinone 8 [boundary] ⇌ Menaquinone 8 [cytosol]

118. NADH dehydrogenase (menaquinone-8 & 3 protons) (periplasm), EC 1.6.5.3
   NADH [cytosol] + 4 H+ [cytosol] + Menaquinone 8 [cytosol] → NAD [cytosol] + Menaquinol 8 [cytosol] + 3 H+ [extracellularC]

119. NADH dehydrogenase (menaquinone-8 & 2 protons), EC 1.6.5.3
   NADH [cytosol] + 3 H+ [cytosol] + Menaquinone 8 [cytosol] → NAD [cytosol] + Menaquinol 8 [cytosol] + 2 H+ [extracellularC]

120. t_Ubiquinone-8
   Ubiquinone-8 [boundary] ⇌ Ubiquinone-8 [cytosol]

121. t_2-Oxobutyrate
   2-Oxobutyrate [boundary] ⇌ 2-Oxobutyrate [cytosol]

122. t_Neu5Ac
   Neu5Ac [boundary] ⇌ Neu5Ac [cytosol]

123. t_Glycerol-3-phosphate
   Glycerol-3-phosphate [boundary] ⇌ Glycerol-3-phosphate [cytosol]

124. t_H+
   H+ [boundary] ⇌ H+ [cytosol]

125. t_indol
   indol [boundary] ⇌ indol [cytosol]

126. t_Nicotinamide ribonucleotide
   Nicotinamide ribonucleotide [boundary] ⇌ Nicotinamide ribonucleotide [cytosol]

127. t_PAN
   PAN [boundary] ⇌ PAN [cytosol]

128. t_Pyridoxal phosphate
   Pyridoxal phosphate [boundary] ⇌ Pyridoxal phosphate [cytosol]

129. t_Zn2+
   Zn2+ [boundary] ⇌ Zn2+ [cytosol]

130. t_1,2-Diacyl-sn-glycerol dioctadecanoyl
   1,2-Diacyl-sn-glycerol dioctadecanoyl [boundary] ⇌ 1,2-Diacyl-sn-glycerol dioctadecanoyl [cytosol]

131. t_meso-2,6-Diaminopimelate
   meso-2,6-Diaminopimelate [boundary] ⇌ meso-2,6-Diaminopimelate [cytosol]

132. t_L-Serine
   L-Serine [boundary] ⇌ L-Serine [cytosol]

133. t_D-Fructose
   D-Fructose [boundary] ⇌ D-Fructose [cytosol]

134. t_Oxalate
   Oxalate [boundary] ⇌ Oxalate [cytosol]

135. t_Arabinan
   Arabinan [boundary] ⇌ Arabinan [cytosol]

136. t_Starch
   Starch [boundary] ⇌ Starch [cytosol]

137. t_octanoate
   octanoate [boundary] ⇌ octanoate [cytosol]

138. t_Amylose
   Amylose [boundary] ⇌ Amylose [cytosol]

139. t_Isovaleric_acid
   Isovaleric acid [boundary] ⇌ Isovaleric acid [cytosol]

140. t_H2O2
   H2O2 [boundary] ⇌ H2O2 [cytosol]

141. t_Nitric_oxide
   NO [boundary] ⇌ NO [cytosol]

142. NADH dehydrogenase (ubiquinone-8 & 3 protons) (periplasm), EC 1.6.5.3
   NADH [cytosol] + 4 H+ [cytosol] + Ubiquinone-8 [cytosol] → NAD [cytosol] + Ubiquinol-8 [cytosol] + 3 H+ [extracellularC]

143. NADH:ubiquinone oxidoreductase, EC 1.6.5.3, 1.6.99.3
   QH2 [cytosol] → Q [cytosol] + 2 H+ [extracellularC]

144. NADH dehydrogenase (ubiquinone-8 & 4 protons), EC 1.6.5.3
   NADH [cytosol] + 5 H+ [cytosol] + Ubiquinone-8 [cytosol] → NAD [cytosol] + Ubiquinol-8 [cytosol] + 4 H+ [extracellularC]

145. NADH dehydrogenase (methylmenaquinone-7 & 4 protons), EC 1.6.5.3
   NADH [cytosol] + 5 H+ [cytosol] + methylmenaquinone 7 [cytosol] → NAD [cytosol] + methymenaquinol 7 [cytosol] + 4 H+ [extracellularC]

146. NADH dehydrogenase (ubiquinone-8 & 3.5 protons), EC 1.6.5.3
   NADH [cytosol] + 4.5 H+ [cytosol] + Ubiquinone-8 [cytosol] → NAD [cytosol] + Ubiquinol-8 [cytosol] + 3.5 H+ [extracellularC]

147. t_Sulfite
   Sulfite [boundary] ⇌ Sulfite [cytosol]

Subsystem: Transport